Toll-like receptor 4 (TLR4, UniProt Q6GV19)

Organism: Bos taurus

Function:
Cooperates with LY96 and CD14 to mediate the innate immune response to bacterial lipopolysaccharide (LPS) (PubMed:17559944). Acts via MYD88, TIRAP and TRAF6, leading to NF-kappa-B activation, cytokine secretion and the inflammatory response. Also involved in LPS-independent inflammatory responses triggered by free fatty acids, such as palmitate. In complex with TLR6, promotes sterile inflammation in monocytes/macrophages in response to oxidized low-density lipoprotein (oxLDL) or amyloid-beta 42. In this context, the initial signal is provided by oxLDL- or amyloid-beta 42-binding to CD36. This event induces the formation of a heterodimer of TLR4 and TLR6, which is rapidly internalized and triggers inflammatory response, leading to the NF-kappa-B-dependent production of CXCL1, CXCL2 and CCL9 cytokines, via MYD88 signaling pathway, and CCL5 cytokine, via TICAM1 signaling pathway, as well as IL1B secretion. Binds electronegative LDL (LDL(-)) and mediates the cytokine release induced by LDL(-) (By similarity).

Regulation:
LPS core activates (+) [Toll-like receptor 4:Lymphocyte antigen 96]
Monocyte differentiation antigen CD14 activates (+) [Toll-like receptor 4:Lymphocyte antigen 96]
[Toll-like receptor 4:Lymphocyte antigen 96] activates (+) [Toll/interleukin-1 receptor domain-containing adapter protein:Toll-interacting protein]
LPS core activates (+) Toll-like receptor 4
Toll-like receptor 4 activates (+) L-Glutamine